Organism: Avicennia marina
Source: MapMan bin assignment (PLAZA 5.0)

MUS81-dependent (2):
MSTRG.28039, MSTRG.15762

MUS81-independent (3):
MSTRG.22948, MSTRG.20462, MSTRG.24599

Holliday junction resolvase (1):
MSTRG.20789

Holliday junction resolvase (1):
MSTRG.27120

MapMan bin: Cell cycle organisation > mitosis and meiosis > meiotic recombination > meiotic crossover > class II interference-insensitive crossover pathway
Identifier: 13.3.5.5.2
Parent bin: Cell cycle organisation > mitosis and meiosis > meiotic recombination > meiotic crossover
Child terms with annotated genes: Cell cycle organisation > mitosis and meiosis > meiotic recombination > meiotic crossover > class II interference-insensitive crossover pathway > MUS81-dependent pathway (2); Cell cycle organisation > mitosis and meiosis > meiotic recombination > meiotic crossover > class II interference-insensitive crossover pathway > MUS81-independent pathway (3); Cell cycle organisation > mitosis and meiosis > meiotic recombination > meiotic crossover > class II interference-insensitive crossover pathway > Holliday junction resolvase (GEN1) (1); Cell cycle organisation > mitosis and meiosis > meiotic recombination > meiotic crossover > class II interference-insensitive crossover pathway > Holliday junction resolvase (SEND1) (1)
